MapMan bin: Protein translocation > nucleus > nucleocytoplasmic transport > nuclear transport receptor activities > import karyopherin (KA120)
Species: Chenopodium quinoa
Database: MapMan bin assignment (MapMan store resource 546)
Identifier: 23.5.2.1.6
Parent bin: Protein translocation > nucleus > nucleocytoplasmic transport > nuclear transport receptor activities

Genes assigned to this bin (2):
- aur62030473-ra
- aur62010444-ra
